Organism: Erwinia mallotivora. Proteins placed by automatic annotation (unreviewed entries).

Member: chorismate lyase (EC 4.1.3.40). Genes: ubiC (BG55_05355, A0A014M3M8)
  chorismate = 4-hydroxybenzoate + pyruvate [RHEA:16505]
Member: 4-hydroxybenzoate polyprenyltransferase (EC 2.5.1.39). Genes: ubiA (BG55_05350, A0A014NRI7)
  all-trans-octaprenyl diphosphate + 4-hydroxybenzoate = 4-hydroxy-3-(all-trans-octaprenyl)benzoate + diphosphate [RHEA:27782]
Member: 2-methoxy-6-polyprenyl-1,4-benzoquinol methylase (EC 2.1.1.201); demethylmenaquinone methyltransferase (EC 2.1.1.163). Genes: ubiE (BG55_15270, A0A014M9I0)
  a 2-methoxy-6-(all-trans-polyprenyl)benzene-1,4-diol + S-adenosyl-L-methionine = a 5-methoxy-2-methyl-3-(all-trans-polyprenyl)benzene-1,4-diol + S-adenosyl-L-homocysteine + H(+) [RHEA:28286]
  a 2-demethylmenaquinol + S-adenosyl-L-methionine = a menaquinol + S-adenosyl-L-homocysteine + H(+) [RHEA:42640]
Member: 4-hydroxy-3-polyprenylbenzoate decarboxylase (EC 4.1.1.98). Genes: ubiD (BG55_15225, A0A014LYP6)
  a 4-hydroxy-3-(all-trans-polyprenyl)benzoate + H(+) = a 2-(all-trans-polyprenyl)phenol + CO2 [RHEA:41680]
Member: 3-demethylubiquinol 3-O-methyltransferase (EC 2.1.1.64); 2-polyprenyl-6-hydroxyphenol methylase (EC 2.1.1.222). Genes: ubiG (BG55_13000, A0A014NMV8)
  a 3-demethylubiquinol + S-adenosyl-L-methionine = a ubiquinol + S-adenosyl-L-homocysteine + H(+) [RHEA:44380]
  a 3-(all-trans-polyprenyl)benzene-1,2-diol + S-adenosyl-L-methionine = a 2-methoxy-6-(all-trans-polyprenyl)phenol + S-adenosyl-L-homocysteine + H(+) [RHEA:31411]
Other members. Genes: ubiU (BG55_09795, A0A014M0W1), BG55_15140 (A0A014MAC1), ubiK (BG55_10215, A0A014MBS1), ubiF (BG55_22385, A0A014N2C4), ubiJ (BG55_15265, A0A014N5P5), BG55_15135 (A0A014N6J6), ubiV (BG55_09790, A0A014NNR4), ubiB (BG55_15260, A0A014PV24), ubiT (BG55_09800, A0A014PX18)

Pathway: ubiquinone biosynthesis (cofactor biosynthesis) in Erwinia mallotivora.
